Carubv10005698m.g targets
Capsella rubella, PlantRegMap

Method: promoter scan with the factor's binding motif, no further support

Genes with the motif in their promoter (433):
Carubv10000115m.g, Carubv10000149m.g, Carubv10000205m.g, Carubv10000352m.g, Carubv10000503m.g, Carubv10000557m.g, Carubv10000558m.g, Carubv10000612m.g, Carubv10000615m.g, Carubv10000800m.g, Carubv10000845m.g, Carubv10000946m.g, Carubv10001049m.g, Carubv10001118m.g, Carubv10001161m.g, Carubv10001195m.g, Carubv10001249m.g, Carubv10001415m.g, Carubv10001418m.g, Carubv10001658m.g, Carubv10001740m.g, Carubv10001854m.g, Carubv10001856m.g, Carubv10001911m.g, Carubv10001950m.g,
Carubv10002083m.g, Carubv10002111m.g, Carubv10002330m.g, Carubv10002399m.g, Carubv10002406m.g, Carubv10002533m.g, Carubv10002557m.g, Carubv10002564m.g, Carubv10002583m.g, Carubv10002609m.g, Carubv10002715m.g, Carubv10002819m.g, Carubv10002824m.g, Carubv10002855m.g, Carubv10002880m.g, Carubv10002988m.g, Carubv10003042m.g, Carubv10003045m.g, Carubv10003085m.g, Carubv10003107m.g, Carubv10003176m.g, Carubv10003223m.g, Carubv10003280m.g, Carubv10003320m.g, Carubv10003405m.g,
Carubv10003472m.g, Carubv10003490m.g, Carubv10003590m.g, Carubv10003699m.g, Carubv10003763m.g, Carubv10003786m.g, Carubv10003794m.g, Carubv10003831m.g, Carubv10003918m.g, Carubv10003934m.g, Carubv10004021m.g, Carubv10004047m.g, Carubv10004121m.g, Carubv10004172m.g, Carubv10004293m.g, Carubv10004468m.g, Carubv10004581m.g, Carubv10004655m.g, Carubv10004841m.g, Carubv10004883m.g, Carubv10004888m.g, Carubv10004894m.g, Carubv10005081m.g, Carubv10005098m.g, Carubv10005125m.g,
Carubv10005141m.g, Carubv10005212m.g, Carubv10005501m.g, Carubv10005504m.g, Carubv10005525m.g, Carubv10005848m.g, Carubv10005924m.g, Carubv10005927m.g, Carubv10005945m.g, Carubv10005952m.g, Carubv10005961m.g, Carubv10005986m.g, Carubv10006003m.g, Carubv10006063m.g, Carubv10006079m.g, Carubv10006134m.g, Carubv10006141m.g, Carubv10006216m.g, Carubv10006277m.g, Carubv10006299m.g, Carubv10006441m.g, Carubv10006503m.g, Carubv10006619m.g, Carubv10006623m.g, Carubv10006734m.g,
Carubv10006790m.g, Carubv10006801m.g, Carubv10006839m.g, Carubv10006892m.g, Carubv10006915m.g, Carubv10006917m.g, Carubv10006939m.g, Carubv10007020m.g, Carubv10007027m.g, Carubv10007065m.g, Carubv10007163m.g, Carubv10007168m.g, Carubv10007174m.g, Carubv10007238m.g, Carubv10007335m.g, Carubv10007364m.g, Carubv10007563m.g, Carubv10007568m.g, Carubv10007586m.g, Carubv10007684m.g, Carubv10007721m.g, Carubv10007737m.g, Carubv10007746m.g, Carubv10007778m.g, Carubv10007809m.g,
Carubv10007818m.g, Carubv10007950m.g, Carubv10007953m.g, Carubv10008199m.g, Carubv10008254m.g, Carubv10008427m.g, Carubv10008532m.g, Carubv10008614m.g, Carubv10008860m.g, Carubv10008931m.g, Carubv10008970m.g, Carubv10009283m.g, Carubv10009287m.g, Carubv10009292m.g, Carubv10009316m.g, Carubv10009372m.g, Carubv10009437m.g, Carubv10009483m.g, Carubv10009516m.g, Carubv10009629m.g, Carubv10009635m.g, Carubv10009718m.g, Carubv10009850m.g, Carubv10009965m.g, Carubv10010075m.g,
Carubv10010157m.g, Carubv10010295m.g, Carubv10010310m.g, Carubv10010352m.g, Carubv10010452m.g, Carubv10010577m.g, Carubv10010773m.g, Carubv10010825m.g, Carubv10010900m.g, Carubv10011035m.g, Carubv10011144m.g, Carubv10011285m.g, Carubv10011365m.g, Carubv10011412m.g, Carubv10011431m.g, Carubv10011473m.g, Carubv10011531m.g, Carubv10011622m.g, Carubv10011644m.g, Carubv10011645m.g, Carubv10011648m.g, Carubv10011651m.g, Carubv10011976m.g, Carubv10012009m.g, Carubv10012046m.g,
Carubv10012096m.g, Carubv10012117m.g, Carubv10012128m.g, Carubv10012138m.g, Carubv10012150m.g, Carubv10012167m.g, Carubv10012272m.g, Carubv10012392m.g, Carubv10012417m.g, Carubv10012480m.g, Carubv10012634m.g, Carubv10012666m.g, Carubv10012851m.g, Carubv10012927m.g, Carubv10013070m.g, Carubv10013101m.g, Carubv10013247m.g, Carubv10013272m.g, Carubv10013370m.g, Carubv10013458m.g, Carubv10013484m.g, Carubv10013508m.g, Carubv10013557m.g, Carubv10013637m.g, Carubv10013721m.g,
Carubv10013816m.g, Carubv10013899m.g, Carubv10014004m.g, Carubv10014093m.g, Carubv10014125m.g, Carubv10014183m.g, Carubv10014225m.g, Carubv10014364m.g, Carubv10014535m.g, Carubv10014546m.g, Carubv10014759m.g, Carubv10014924m.g, Carubv10015114m.g, Carubv10015155m.g, Carubv10015205m.g, Carubv10015326m.g, Carubv10015421m.g, Carubv10015435m.g, Carubv10015538m.g, Carubv10015554m.g, Carubv10015567m.g, Carubv10015598m.g, Carubv10015599m.g, Carubv10015640m.g, Carubv10015799m.g,
Carubv10015812m.g, Carubv10015909m.g, Carubv10015949m.g, Carubv10016019m.g, Carubv10016020m.g, Carubv10016114m.g, Carubv10016136m.g, Carubv10016338m.g, Carubv10016431m.g, Carubv10016512m.g, Carubv10016586m.g, Carubv10016605m.g, Carubv10016756m.g, Carubv10016778m.g, Carubv10016800m.g, Carubv10016962m.g, Carubv10016977m.g, Carubv10017045m.g, Carubv10017090m.g, Carubv10017144m.g, Carubv10017277m.g, Carubv10017290m.g, Carubv10017300m.g, Carubv10017304m.g, Carubv10017330m.g,
Carubv10017523m.g, Carubv10017686m.g, Carubv10017723m.g, Carubv10017835m.g, Carubv10017843m.g, Carubv10017944m.g, Carubv10017949m.g, Carubv10017950m.g, Carubv10017976m.g, Carubv10018187m.g, Carubv10018234m.g, Carubv10018269m.g, Carubv10018285m.g, Carubv10018290m.g, Carubv10018300m.g, Carubv10018341m.g, Carubv10018347m.g, Carubv10018402m.g, Carubv10018441m.g, Carubv10018482m.g, Carubv10018551m.g, Carubv10018618m.g, Carubv10018632m.g, Carubv10018705m.g, Carubv10018732m.g,
Carubv10018842m.g, Carubv10018896m.g, Carubv10018996m.g, Carubv10019017m.g, Carubv10019091m.g, Carubv10019132m.g, Carubv10019258m.g, Carubv10019315m.g, Carubv10019488m.g, Carubv10019516m.g, Carubv10019537m.g, Carubv10019571m.g, Carubv10019580m.g, Carubv10019637m.g, Carubv10019665m.g, Carubv10019715m.g, Carubv10019718m.g, Carubv10019756m.g, Carubv10019875m.g, Carubv10019892m.g, Carubv10019900m.g, Carubv10019929m.g, Carubv10020019m.g, Carubv10020096m.g, Carubv10020181m.g,
Carubv10020205m.g, Carubv10020223m.g, Carubv10020227m.g, Carubv10020254m.g, Carubv10020424m.g, Carubv10020474m.g, Carubv10020613m.g, Carubv10020792m.g, Carubv10020801m.g, Carubv10020819m.g, Carubv10021216m.g, Carubv10021369m.g, Carubv10021445m.g, Carubv10021470m.g, Carubv10021506m.g, Carubv10021526m.g, Carubv10021601m.g, Carubv10021763m.g, Carubv10021809m.g, Carubv10021966m.g, Carubv10021983m.g, Carubv10022205m.g, Carubv10022230m.g, Carubv10022272m.g, Carubv10022274m.g,
Carubv10022355m.g, Carubv10022365m.g, Carubv10022388m.g, Carubv10022425m.g, Carubv10022477m.g, Carubv10022488m.g, Carubv10022584m.g, Carubv10022642m.g, Carubv10022677m.g, Carubv10022744m.g, Carubv10022753m.g, Carubv10022799m.g, Carubv10022870m.g, Carubv10022932m.g, Carubv10022982m.g, Carubv10022996m.g, Carubv10023136m.g, Carubv10023164m.g, Carubv10023225m.g, Carubv10023396m.g, Carubv10023438m.g, Carubv10023544m.g, Carubv10023609m.g, Carubv10023620m.g, Carubv10023817m.g,
Carubv10023819m.g, Carubv10023846m.g, Carubv10023855m.g, Carubv10023887m.g, Carubv10023940m.g, Carubv10023951m.g, Carubv10023988m.g, Carubv10024147m.g, Carubv10024291m.g, Carubv10024303m.g, Carubv10024322m.g, Carubv10024377m.g, Carubv10024381m.g, Carubv10024426m.g, Carubv10024452m.g, Carubv10024458m.g, Carubv10024569m.g, Carubv10024593m.g, Carubv10024599m.g, Carubv10024601m.g, Carubv10024662m.g, Carubv10024690m.g, Carubv10024828m.g, Carubv10025072m.g, Carubv10025096m.g,
Carubv10025186m.g, Carubv10025275m.g, Carubv10025311m.g, Carubv10025362m.g, Carubv10025509m.g, Carubv10025530m.g, Carubv10025640m.g, Carubv10025687m.g, Carubv10025713m.g, Carubv10025953m.g, Carubv10025957m.g, Carubv10025991m.g, Carubv10025994m.g, Carubv10026005m.g, Carubv10026211m.g, Carubv10026261m.g, Carubv10026518m.g, Carubv10026535m.g, Carubv10026567m.g, Carubv10026572m.g, Carubv10026671m.g, Carubv10026695m.g, Carubv10026719m.g, Carubv10026812m.g, Carubv10026860m.g,
Carubv10026873m.g, Carubv10026939m.g, Carubv10026940m.g, Carubv10027026m.g, Carubv10027048m.g, Carubv10027063m.g, Carubv10027131m.g, Carubv10027205m.g, Carubv10027248m.g, Carubv10027324m.g, Carubv10027340m.g, Carubv10027343m.g, Carubv10027371m.g, Carubv10027400m.g, Carubv10027674m.g, Carubv10027727m.g, Carubv10027733m.g, Carubv10027851m.g, Carubv10027875m.g, Carubv10027878m.g, Carubv10027987m.g, Carubv10028010m.g, Carubv10028034m.g, Carubv10028063m.g, Carubv10028075m.g,
Carubv10028076m.g, Carubv10028089m.g, Carubv10028122m.g, Carubv10028135m.g, Carubv10028137m.g, Carubv10028305m.g, Carubv10028396m.g, Carubv10028689m.g
